One subsystem of 70346.7 (emmamglass/ProbioticsAndWomensHealth), a genome-scale metabolic model of Acinetobacter variabilis: 16 reactions and 19 genes.
The model file names no subsystems; reactions are grouped by the subsystem or pathway that their identifiers have in BiGG, VMH, KEGG or MetaCyc, so a group may be only a fragment of its pathway.
Gene identifiers with a prefix, such as ruj:E5Z56_03445, appear to be sequence matches in KEGG and can belong to other species.

1. Gtp 8,9-Hydrolase, EC 3.5.4.16
   H2O + GTP -> Formamidopyrimidine nucleoside triphosphate + H+  (cytosol)
   Genes: ruj:E5Z56_03445 or alw:FOB21_14985

2. Formamidopyrimidine Nucleoside Triphosphate Amidohydrolase, EC 3.5.4.16
   H2O + Formamidopyrimidine nucleoside triphosphate <-> Formate + 2,5-Diaminopyrimidine nucleoside triphosphate + H+  (cytosol)
   Genes: ruj:E5Z56_03445 or alw:FOB21_14985

3. 2,5-Diaminopyrimidine Nucleoside Triphosphate Mutase, EC 3.5.4.16
   2,5-Diaminopyrimidine nucleoside triphosphate <-> 2,5-Diamino-6-(5'-triphosphoryl-3',4'-trihydroxy-2'-oxopentyl)- amino-4-oxopyrimidine  (cytosol)
   Genes: ruj:E5Z56_03445 or alw:FOB21_14985

4. 2-Amino-4-Hydroxy-6-(Erythro-1,2,3-Trihydroxypropyl) Dihydropteridine Triphosphate Hydrolase, EC 3.5.4.16
   2,5-Diamino-6-(5'-triphosphoryl-3',4'-trihydroxy-2'-oxopentyl)- amino-4-oxopyrimidine -> 7,8-Dihydroneopterin 3'-triphosphate + H2O  (cytosol)
   Genes: ruj:E5Z56_03445 or alw:FOB21_14985

5. 2-Amino-4-Hydroxy-6-(Erythro-1,2,3-Trihydroxypropyl) Dihydropteridine Triphosphate Phosphohydrolase (Alkaline Optimum), EC 3.1.3.1
   3 H2O + 7,8-Dihydroneopterin 3'-triphosphate -> Dihydroneopterin + 3 Phosphate + 2 H+  (cytosol)
   Genes: llm:llmg_1854 or ajo:RZ95_11500 or alw:FOB21_00495 or awu:BEN71_05905

6. Dihydroneopterin Aldolase, EC 4.1.2.25
   Dihydroneopterin <-> Glycolaldehyde + 6-hydroxymethyl dihydropterin  (cytosol)
   Genes: acum:C9E88_013205

7. 2-Amino-4-hydroxy-6-hydroxymethyl-7,8-dihydropteridine:4-, EC 2.5.1.15
   6-hydroxymethyl dihydropterin + ABEE <-> H2O + Dihydropteroate  (cytosol)
   Genes: abal:ABLAC_01210 or alw:FOB21_05435

8. 7,8-dihydrofolate synthetase, EC 6.3.2.12, 6.3.2.17
   Dihydropteroate + ATP + L-Glutamate -> Dihydrofolate + ADP + Phosphate + H+  (cytosol)
   Genes: erm:EYR00_09860 or alw:FOB21_06835

9. 2-amino-4-hydroxy-6-hydroxymethyldihydropteridine diphosphokinase, EC 2.7.6.3
   ATP + 6-hydroxymethyl dihydropterin <-> AMP + 2 H+ + 2-Amino-4-hydroxy-6-hydroxymethyl-7-8-dihydropteridinediphosphate  (cytosol)
   Genes: asj:AsACE_CH00529 or asj:AsACE_CH01631

10. (2-amino-4-hydroxy-7,8-dihydropteridin-6-yl)methyl-diphosphate:4-aminobenzoate 2-amino-4-hydroxydihydropteridine-6-methenyltransferase, EC 2.5.1.15
   ABEE + 2-Amino-4-hydroxy-6-hydroxymethyl-7-8-dihydropteridinediphosphate -> PPi + Dihydropteroate  (cytosol)
   Genes: abal:ABLAC_01210 or alw:FOB21_05435

11. 2-Amino-4-Hydroxy-6-(Erythro-1,2,3-Trihydroxypropyl) Dihydropteridine Triphosphate Lyase, EC 4.2.3.12
   7,8-Dihydroneopterin 3'-triphosphate <-> 6-Pyruvoyltetrahydropterin + Triphosphate  (cytosol)
   Genes: alw:FOB21_03100

12. 7,8-Dihydroneopterin 3'-Triphosphate Acetaldehyde-Lyase (6-Carboxy-5,6,7,8-Tetrahydropterin And Triphosphate-Forming), EC 4.1.2.50
   H2O + 7,8-Dihydroneopterin 3'-triphosphate <-> 2-amino-4-oxo-3,4,5,6,7,8-hexahydropteridine-6-carboxylate + H+ + Acetaldehyde + Triphosphate  (cytosol)
   Genes: alw:FOB21_03100

13. 7-carboxy-7-carbaguanine:ammonia ligase (ADP-forming), EC 6.3.4.20
   2-amino-4-oxo-4,7-dihydro-3H-pyrrolo[2,3-d]pyrimidine-5-carboxylate + ATP + NH3 -> 7-Cyano-7-deazaguanine + H2O + ADP + Phosphate + H+  (cytosol)
   Genes: asj:AsACE_CH01921

14. Aminodeoxychorismate Synthase, EC 2.6.1.85
   L-Glutamine + Chorismate <-> ADC + L-Glutamate  (cytosol)
   Genes: rha:RHA1_ro06665 or alw:FOB21_12895

15. Aminodeoxychorismate Lyase, EC 4.1.3.38
   ADC -> Pyruvate + H+ + ABEE  (cytosol)
   Genes: asj:AsACE_CH01910

16. Molybdenum Cofactor Biosynthesis Protein 1, EC 4.1.99.18
   H2O + GTP -> 8-amino-2,12,12-trihydroxy-4,4a,5a,6,9,10,11,11a,12,12a-decahydro-[1,3,2]dioxaphosphinino[4',5':5,6]pyrano[3,2-g]pteridine 2-oxide + PPi + H+  (cytosol)
   Genes: arj:DOM24_06860

Genes: ruj:E5Z56_03445, alw:FOB21_14985, llm:llmg_1854, ajo:RZ95_11500, alw:FOB21_00495, awu:BEN71_05905, asj:AsACE_CH01921, erm:EYR00_09860, alw:FOB21_06835, rha:RHA1_ro06665, alw:FOB21_12895, alw:FOB21_03100, abal:ABLAC_01210, alw:FOB21_05435, acum:C9E88_013205, asj:AsACE_CH00529, asj:AsACE_CH01631, asj:AsACE_CH01910, arj:DOM24_06860

Subsystem: Folate biosynthesis